Organism: Daucus carota
Source: MapMan bin assignment (PLAZA 5.0)

Genes assigned to this bin (5):
DCAR_028343, DCAR_019801, DCAR_019818, DCAR_000829, DCAR_003827

MapMan bin: Protein homeostasis > proteolysis > serine-type peptidase activities > S8-class protease (subtilisin) families > protease (SBT2)
Identifier: 19.4.2.1.2
Parent bin: Protein homeostasis > proteolysis > serine-type peptidase activities > S8-class protease (subtilisin) families
